MapMan bin: Multi-process regulation > phosphatidylinositol and inositol phosphate system > biosynthesis > phosphatidylinositol kinase activities > phosphatidylinositol 4-kinase activities > phosphatidylinositol 4-kinase (PI4K-gamma)
Species: Erigeron canadensis
Database: MapMan bin assignment (PLAZA 5.0)
Identifier: 27.5.1.4.2.3
Parent bin: Multi-process regulation > phosphatidylinositol and inositol phosphate system > biosynthesis > phosphatidylinositol kinase activities > phosphatidylinositol 4-kinase activities

Genes assigned to this bin (11):
- ECA233G1899
- ECA233G3762
- ECA233G4759
- ECA234G0710
- ECA236G0965
- ECA236G3648
- ECA238G1219
- ECA240G1303
- ECA240G2403
- ECA246G3739
- ECA247G0869
